DNA damage response > homologous recombination repair (HR) > Smc5-Smc6 complex > NSE1-NSE3-NSE4 subcomplex > ubiquitin ligase component NSE1
Dioscorea dumetorum, MapMan bin assignment (PLAZA 5.0)

Identifier: 14.3.6.2.2
Parent bin: DNA damage response > homologous recombination repair (HR) > Smc5-Smc6 complex > NSE1-NSE3-NSE4 subcomplex

Genes assigned to this bin (1):
- DDU273G0295
